# Base excision repair - Arcanobacterium haemolyticum
KEGG pathway ahe03410
Organism: Arcanobacterium haemolyticum (Prokaryotes > Bacteria > Actinomycetota > Arcanobacterium)
The steps and any description are KEGG's general ones. This genome's genes are matched to them by orthology.
Class: Genetic Information Processing > Replication and repair

Genes:
* Arch_1721: endonuclease III [K10773; EC 3.2.2.-, 4.2.99.18]
* Arch_1634: uracil-DNA glycosylase [K03648; EC 3.2.2.27]
* Arch_0269: HhH-GPD family protein [K03575; EC 3.2.2.31]
* Arch_1079: formamidopyrimidine-DNA glycosylase [K10563; EC 3.2.2.23, 4.2.99.18]
* Arch_1159: DNA-3-methyladenine glycosylase I [K01246; EC 3.2.2.20]
* Arch_1480: Uracil-DNA glycosylase superfamily [K03649; EC 3.2.2.28]
* Arch_0184: exodeoxyribonuclease III Xth [K01142; EC 3.1.11.2]
* Arch_1274: exodeoxyribonuclease III Xth [K01142; EC 3.1.11.2]
* Arch_0417: DNA ligase, NAD-dependent [K01972; EC 6.5.1.2]
